Organism: Oryza sativa Japonica Group
Source: MapMan bin assignment (MapMan store resource 541)

Genes assigned to this bin (1):
- LOC4323937 (uncharacterized LOC4323937)

MapMan bin: Chromatin organisation > DNA methylation > RNA-independent DNA methylation > BAH-PHD-CPL chromatin silencing regulator complex > regulatory component (AIPP3)
Identifier: 12.5.2.7.1
Parent bin: Chromatin organisation > DNA methylation > RNA-independent DNA methylation > BAH-PHD-CPL chromatin silencing regulator complex
